# Phenylalanine, tyrosine and tryptophan biosynthesis - Pochonia chlamydosporia
KEGG pathway pchm00400
Organism: Pochonia chlamydosporia (Eukaryotes > Fungi > Ascomycetes > Sordariomycetes)
Genes are placed on KEGG's reference pathway by orthology. The organism may not use every step.
Only part of this genome's gene assignments is listed here.
Class: Metabolism > Amino acid metabolism

Shikimate pathway, phosphoenolpyruvate + erythrose-4P => chorismate (module M00022, complete in this genome)
1) Phosphoenolpyruvate + D-Erythrose 4-phosphate => 2-Dehydro-3-deoxy-D-arabino-heptonate 7-phosphate. Phosphoenolpyruvate + D-Erythrose 4-phosphate + H2O <=> 2-Dehydro-3-deoxy-D-arabino-heptonate 7-phosphate + Orthophosphate (R01826, EC 2.5.1.54). Catalysed by 3-deoxy-7-phosphoheptulonate synthase: VFPPC_12769, VFPPC_13006, VFPPC_13051.
2) 2-Dehydro-3-deoxy-D-arabino-heptonate 7-phosphate => 3-Dehydroquinate. 2-Dehydro-3-deoxy-D-arabino-heptonate 7-phosphate <=> 3-Dehydroquinate + Orthophosphate (R03083, EC 4.2.3.4). Catalysed by pentafunctional AROM polypeptide: VFPPC_03508.
3) 3-Dehydroquinate <=> 3-Dehydroshikimate. 3-Dehydroquinate <=> 3-Dehydroshikimate + H2O (R03084, EC 4.2.1.10). Catalysed by 3-dehydroquinate dehydratase I: VFPPC_14237; 3-dehydroquinate dehydratase II: VFPPC_03824; pentafunctional AROM polypeptide: VFPPC_03508.
4) 3-Dehydroshikimate <=> Shikimate. Shikimate + NADP+ <=> 3-Dehydroshikimate + NADPH + H+ (R02413, EC 1.1.1.25). Catalysed by pentafunctional AROM polypeptide: VFPPC_03508.
5) Shikimate => Shikimate 3-phosphate. ATP + Shikimate <=> ADP + Shikimate 3-phosphate (R02412, EC 2.7.1.71). Catalysed by pentafunctional AROM polypeptide: VFPPC_03508.
6) Shikimate 3-phosphate <=> 5-O-(1-Carboxyvinyl)-3-phosphoshikimate. Phosphoenolpyruvate + Shikimate 3-phosphate <=> Orthophosphate + 5-O-(1-Carboxyvinyl)-3-phosphoshikimate (R03460, EC 2.5.1.19). Catalysed by pentafunctional AROM polypeptide: VFPPC_03508.
7) 5-O-(1-Carboxyvinyl)-3-phosphoshikimate => Chorismate. 5-O-(1-Carboxyvinyl)-3-phosphoshikimate <=> Chorismate + Orthophosphate (R01714, EC 4.2.3.5). Catalysed by chorismate synthase: VFPPC_02335.

Tryptophan biosynthesis, chorismate => tryptophan (module M00023, complete in this genome)
1) Chorismate => Anthranilate. Chorismate + Ammonia <=> Anthranilate + Pyruvate + H2O (R00985, EC 4.1.3.27). Catalysed by anthranilate synthase component I: VFPPC_00783; anthranilate synthase / indole-3-glycerol phosphate synthase / phosphoribosylanthranilate isomerase: VFPPC_04375. Alternatively: Chorismate + L-Glutamine <=> Anthranilate + Pyruvate + L-Glutamate (R00986, EC 4.1.3.27). Catalysed by anthranilate synthase component I: VFPPC_00783; anthranilate synthase / indole-3-glycerol phosphate synthase / phosphoribosylanthranilate isomerase: VFPPC_04375.
2) Anthranilate <=> N-(5-Phospho-D-ribosyl)anthranilate. N-(5-Phospho-D-ribosyl)anthranilate + Diphosphate <=> Anthranilate + 5-Phospho-alpha-D-ribose 1-diphosphate (R01073, EC 2.4.2.18). Catalysed by anthranilate phosphoribosyltransferase: VFPPC_00485.
3) N-(5-Phospho-D-ribosyl)anthranilate <=> 1-(2-Carboxyphenylamino)-1-deoxy-D-ribulose 5-phosphate (R03509, EC 5.3.1.24). Catalysed by anthranilate synthase / indole-3-glycerol phosphate synthase / phosphoribosylanthranilate isomerase: VFPPC_04375.
4) 1-(2-Carboxyphenylamino)-1-deoxy-D-ribulose 5-phosphate <=> Indoleglycerol phosphate. 1-(2-Carboxyphenylamino)-1-deoxy-D-ribulose 5-phosphate <=> Indoleglycerol phosphate + CO2 + H2O (R03508, EC 4.1.1.48). Catalysed by anthranilate synthase / indole-3-glycerol phosphate synthase / phosphoribosylanthranilate isomerase: VFPPC_04375.
5) Indoleglycerol phosphate <=> L-Tryptophan. L-Serine + Indoleglycerol phosphate <=> L-Tryptophan + D-Glyceraldehyde 3-phosphate + H2O (R02722, EC 4.2.1.20). Catalysed by tryptophan synthase: VFPPC_01089.

Phenylalanine biosynthesis, chorismate => phenylpyruvate => phenylalanine (module M00024, complete in this genome)
1) Chorismate <=> Prephenate (R01715, EC 5.4.99.5). Catalysed by chorismate mutase: VFPPC_03855.
2) Prephenate => Phenylpyruvate. Prephenate <=> Phenylpyruvate + H2O + CO2 (R01373, EC 4.2.1.51). Catalysed by prephenate dehydratase: VFPPC_04416.
3) Phenylpyruvate <=> L-Phenylalanine. L-Phenylalanine + 2-Oxoglutarate <=> Phenylpyruvate + L-Glutamate (R00694, EC 2.6.1.1, 2.6.1.5, 2.6.1.57, 2.6.1.9). Catalysed by histidinol-phosphate aminotransferase: VFPPC_09026, VFPPC_10348; aromatic amino acid aminotransferase I / 2-aminoadipate transaminase: VFPPC_16183; aspartate aminotransferase, cytoplasmic: VFPPC_05231; aspartate aminotransferase, mitochondrial: VFPPC_01086; bifunctional aspartate aminotransferase and glutamate/aspartate-prephenate aminotransferase: VFPPC_10485.

Tyrosine biosynthesis, chorismate => HPP => tyrosine (module M00025, complete in this genome)
1) Chorismate <=> Prephenate. Reaction R01715 (VFPPC_03855), as in step 1 of module M00024.
2) Prephenate <=> 3-(4-Hydroxyphenyl)pyruvate. Prephenate + NADP+ <=> 3-(4-Hydroxyphenyl)pyruvate + CO2 + NADPH + H+ (R01730, EC 1.3.1.13). Catalysed by prephenate dehydrogenase (NADP+): VFPPC_08224.
3) 3-(4-Hydroxyphenyl)pyruvate <=> L-Tyrosine. L-Tyrosine + 2-Oxoglutarate <=> 3-(4-Hydroxyphenyl)pyruvate + L-Glutamate (R00734, EC 2.6.1.1, 2.6.1.5, 2.6.1.57, 2.6.1.9). Catalysed by histidinol-phosphate aminotransferase: VFPPC_09026, VFPPC_10348; aromatic amino acid aminotransferase I / 2-aminoadipate transaminase: VFPPC_16183; aspartate aminotransferase, cytoplasmic: VFPPC_05231; aspartate aminotransferase, mitochondrial: VFPPC_01086; bifunctional aspartate aminotransferase and glutamate/aspartate-prephenate aminotransferase: VFPPC_10485.

Phenylalanine biosynthesis, chorismate => arogenate => phenylalanine (module M00910, partly present)
1) Chorismate <=> Prephenate. Reaction R01715 (VFPPC_03855), as in step 1 of module M00024.
2) Prephenate => L-Arogenate. Oxaloacetate + L-Arogenate <=> L-Aspartate + Prephenate (R01731, EC 2.6.1.78). Catalysed by bifunctional aspartate aminotransferase and glutamate/aspartate-prephenate aminotransferase: VFPPC_10485. Alternatively: L-Arogenate + 2-Oxoglutarate <=> Prephenate + L-Glutamate (R07276, EC 2.6.1.79). Catalysed by bifunctional aspartate aminotransferase and glutamate/aspartate-prephenate aminotransferase: VFPPC_10485.
3) L-Arogenate => L-Phenylalanine. L-Arogenate <=> L-Phenylalanine + H2O + CO2 (R00691, EC 4.2.1.51). Catalysed by prephenate dehydratase: VFPPC_04416.

Further reactions
* 3-Dehydroshikimate => 3,4-Dihydroxybenzoate. 3-Dehydroshikimate <=> 3,4-Dihydroxybenzoate + H2O (R01627, EC 4.2.1.118). Catalysed by 3-dehydroshikimate dehydratase: VFPPC_03049, VFPPC_13531, VFPPC_16764.
* L-Phenylalanine => Phenylpyruvate. L-Phenylalanine + H2O + Oxygen <=> Phenylpyruvate + Ammonia + Hydrogen peroxide (R00689, EC 1.4.3.2). Catalysed by L-amino-acid oxidase: VFPPC_04412, VFPPC_11256.
* L-Tyrosine => 3-(4-Hydroxyphenyl)pyruvate. L-Tyrosine + H2O + Oxygen <=> 3-(4-Hydroxyphenyl)pyruvate + Ammonia + Hydrogen peroxide (R00729, EC 1.4.3.2). Catalysed by L-amino-acid oxidase: VFPPC_04412, VFPPC_11256.
* Quinate <=> 3-Dehydroquinate. Quinate + NAD+ <=> 3-Dehydroquinate + NADH + H+ (R01872, EC 1.1.1.24). Catalysed by quinate dehydrogenase: VFPPC_13532.

Modules complete in this genome
* Shikimate pathway, phosphoenolpyruvate + erythrose-4P => chorismate (M00022)
* Tryptophan biosynthesis, chorismate => tryptophan (M00023)
* Phenylalanine biosynthesis, chorismate => phenylpyruvate => phenylalanine (M00024)
* Tyrosine biosynthesis, chorismate => HPP => tyrosine (M00025)
